MapMan bin: Coenzyme metabolism > pyridoxalphosphate biosynthesis > salvage biosynthetic pathway > pyridoxal kinase (SNO1/SOS4)
Species: Brassica oleracea
Database: MapMan bin assignment (PLAZA 5.0)
Identifier: 7.7.2.1
Parent bin: Coenzyme metabolism > pyridoxalphosphate biosynthesis > salvage biosynthetic pathway

Genes assigned to this bin (1):
- BolC4t26053H
